Helicobacter pylori G-Mx-2005-108
=================================

Carbohydrate-active enzymes of this genome, by CAZy family (locus or protein name [GenBank protein]).
Taxonomy ID: 210
Lineage: cellular organisms; Bacteria; Pseudomonadati; Campylobacterota; Epsilonproteobacteria; Campylobacterales; Helicobacteraceae; Helicobacter
Glycoside Hydrolases (GH) in 3 proteins; GlycosylTransferases (GT) in 28 proteins; Carbohydrate Esterases (CE) in 1 proteins; Carbohydrate-Binding Modules (CBM) in 1 proteins

GH23
  D2C75_01660 [QEF39004.1]
GH23+CBM50
  D2C75_06410 [QEF39820.1]
GH33
  D2C75_01325 [QEF38943.1]
GT2
  D2C75_07030 [QEF39921.1]
GT4
  D2C75_03390 [QEF39294.1]
GT8
  D2C75_03765 [QEF39361.1]
  D2C75_07560 (fragment) [QEF40018.1]
  D2C75_05510 [QEF39660.1]
  D2C75_07320 [QEF39975.1]
  D2C75_03770 [QEF39362.1]
  D2C75_07555 (fragment) [QEF40017.1]
GT9
  D2C75_00790 [QEF38851.1]
  D2C75_07925 (WaaC) [QEF40077.1]
  D2C75_04235 (WaaF) [QEF39443.1]
  D2C75_04750 [QEF39531.1]
GT10
  D2C75_01690 [QEF39010.1]
  D2C75_03610 (fragment) [QEF39333.1]
GT11
  D2C75_06990 (fragment) [QEF39913.1]
  D2C75_06985 (fragment) [QEF39912.1]
GT19
  D2C75_02740 [QEF39193.1]
GT25
  D2C75_02550 [QEF39157.1]
  D2C75_01525 (fragment) [QEF38979.1]
  D2C75_01520 [QEF38978.1]
  D2C75_02440 [QEF39136.1]
GT28
  D2C75_04040 (MurG) [QEF39408.1]
GT30
  D2C75_03190 [QEF39266.1]
GT51
  D2C75_01420 [QEF38959.1]
GT119
  D2C75_02125 [QEF40123.1]
  D2C75_06350 [QEF39809.1]
GT121
  D2C75_00545 [QEF38807.1]
GTnc
  D2C75_00150 [QEF38739.1]
CE11
  D2C75_00480 (LpxC) [QEF38796.1]